One subsystem of AGORA2 Enterococcus faecalis ERR1204025, a genome-scale metabolic model of Enterococcus faecalis ERR1204025, version 2.01: 17 reactions and 8 genes.

reaction | equation | compartment | EC | gene rule | PMID
(S)-2-methylbutanoyl-CoA:enzyme N6-(dihydrolipoyl)lysine S-(2-methylbutanoyl)transferase | 2-methylbutanoyl-CoA(4-) + dihydrolipoamide ⇌ S-(2-Methylbutanoyl)-dihydrolipoamide + CoA | cytosol | 2.3.1.168 | ERR1204025.contigs.RAST.CDS.2919 | -
3-methylbutanoyl-CoA:enzyme N6-(dihydrolipoyl)lysine | dihydrolipoamide + Isovaleryl-CoA ⇌ S-(2-Methylbutanoyl)-dihydrolipoamide + CoA | cytosol | 2.3.1.168 | ERR1204025.contigs.RAST.CDS.2919 | -
LPAMMBT2 | 2-Methyl-1-hydroxybutyl-TPP + lipoamide ⇌ S-(2-Methylbutanoyl)-dihydrolipoamide + Thiamine diphosphate | cytosol | 1.2.4.4 | ERR1204025.contigs.RAST.CDS.2918 and ERR1204025.contigs.RAST.CDS.2917 | -
Branched-chain alpha-keto acid dehydrogenase, E1 component, beta subunit (EC 1.2.4.4) | 3-methyl-2-oxobutanoate + H+ + Thiamine diphosphate → 2-Methyl-1-hydroxypropyl-TPP + CO2 | cytosol | 1.2.4.4 | ERR1204025.contigs.RAST.CDS.2918 and ERR1204025.contigs.RAST.CDS.2917 | -
LPAMMPT | 2-Methyl-1-hydroxypropyl-TPP + lipoamide ⇌ S-(2-Methylpropanoyl)-dihydrolipoamide + Thiamine diphosphate | cytosol | 1.2.4.4 | ERR1204025.contigs.RAST.CDS.2917 and ERR1204025.contigs.RAST.CDS.2918 | -
2-methylpropanoyl-coa[c]:enzyme N6-(dihydrolipoyl)lysine | dihydrolipoamide + isobutyryl-CoA(4-) ⇌ S-(2-Methylpropanoyl)-dihydrolipoamide + CoA | cytosol | 2.3.1.168 | ERR1204025.contigs.RAST.CDS.2919 | -
3 methyl 2 oxopentanoate decarboxylase | 3-methyl-2-oxopentanoate + H+ + Thiamine diphosphate → 2-Methyl-1-hydroxybutyl-TPP + CO2 | cytosol | 1.2.4.4 | ERR1204025.contigs.RAST.CDS.2917 and ERR1204025.contigs.RAST.CDS.2918 | -
4-methyl-2-oxopentanoate decarboxylase | 4-methyl-2-oxopentanoate + H+ + Thiamine diphosphate → 3-Methyl-1-hydroxybutyl-TPP + CO2 | cytosol | 1.2.4.4 | ERR1204025.contigs.RAST.CDS.2917 and ERR1204025.contigs.RAST.CDS.2918 | -
LPAMMBT | 3-Methyl-1-hydroxybutyl-TPP + lipoamide ⇌ S-(3-Methylbutanoyl)-dihydrolipoamide + Thiamine diphosphate | cytosol | 1.2.4.4 | ERR1204025.contigs.RAST.CDS.2918 and ERR1204025.contigs.RAST.CDS.2917 | -
pyruvatethiamin diphosphate acetaldehydetransferase | H+ + Pyruvate + Thiamine diphosphate → CO2 + Hydroxy ethyl Thiamin diphosphate | cytosol | 2.2.1.6 | ERR1204025.contigs.RAST.CDS.1433 or (ERR1204025.contigs.RAST.CDS.2101 and ERR1204025.contigs.RAST.CDS.2100) | -
2-Acetolactate pyruvate-lyase (carboxylating) | (S)-2-Acetolactate + Thiamine diphosphate ⇌ Hydroxy ethyl Thiamin diphosphate + Pyruvate | cytosol | 2.2.1.6 | ERR1204025.contigs.RAST.CDS.1433 | -
Lipoamide synthase | S-Acetyldihydrolipoamide + Thiamine diphosphate → Hydroxy ethyl Thiamin diphosphate + lipoamide | cytosol | 1.2.4.1 | ERR1204025.contigs.RAST.CDS.2100 and ERR1204025.contigs.RAST.CDS.2101 | -
Isoleucine Transaminase | 2-Oxoglutarate + L-isoleucine ⇌ 3-methyl-2-oxopentanoate + L-glutamate | cytosol | 2.6.1.42 | ERR1204025.contigs.RAST.CDS.2790 | -
Leucine Transaminase | 2-Oxoglutarate + L-leucine ⇌ 4-methyl-2-oxopentanoate + L-glutamate | cytosol | 2.6.1.42, 2.6.1.6, 2.6.1.67 | ERR1204025.contigs.RAST.CDS.2790 | -
Valine Transaminase | 2-Oxoglutarate + L-valine ⇌ 3-methyl-2-oxobutanoate + L-glutamate | cytosol | 2.6.1.42, 2.6.1.6 | ERR1204025.contigs.RAST.CDS.2790 | -
methylmalonate-semialdehyde dehydrogenase | 2-methyl-3-oxopropanoate + CoA + NAD+ → CO2 + NADH + Propanoyl-CoA | cytosol | 1.2.1.27 | ERR1204025.contigs.RAST.CDS.1723 | -
methylmalonate-semialdehyde dehydrogenase (malonic semialdehyde) | CoA + 3-oxopropanoate + NAD+ → Acetyl-CoA + CO2 + NADH | cytosol | 1.2.1.27 | ERR1204025.contigs.RAST.CDS.1723 | -

Subsystem: Valine, leucine, and isoleucine metabolism